Exchange/demand reaction in Streptococcus pneumoniae 70585
Subsystem of AGORA2 Streptococcus pneumoniae 70585, a genome-scale metabolic model of Streptococcus pneumoniae 70585, version 2.01. It holds 478 reactions and 109 genes.

reaction | equation | compartment | EC | gene rule | PMID
DM_atp_c_: Demand for ATP, Cytosolic | ATP + H2O -> ADP + H+ + phosphate | cytosol | - | - | -
dreplication: DNA replication | -> DNA replication | cytosol | - | SP70585_RS00035 and SP70585_RS04385 and SP70585_RS00040 and SP70585_RS04395 and SP70585_RS04620 and SP70585_RS09590 and unknown gene and SP70585_RS09585 and SP70585_RS03980 and SP70585_RS08820 and SP70585_RS05890 and SP70585_RS08685 and SP70585_RS06510 and SP70585_RS05910 and SP70585_RS05780 and SP70585_RS04465 and SP70585_RS06305 and SP70585_RS05700 and SP70585_RS04200 and SP70585_RS04840 and SP70585_RS06590 and SP70585_RS07815 and unknown gene | -
pbiosynthesis: Protein biosynthesis | -> Protein biosynthesis | cytosol | - | SP70585_RS03165 and SP70585_RS11620 and SP70585_RS01405 and SP70585_RS10800 and SP70585_RS03740 and SP70585_RS04970 and SP70585_RS10950 and SP70585_RS03110 and (SP70585_RS10415 or SP70585_RS05035 or SP70585_RS11230) and SP70585_RS07195 and SP70585_RS04975 and SP70585_RS04310 and SP70585_RS11690 and SP70585_RS01395 and SP70585_RS01555 and SP70585_RS04095 and SP70585_RS07045 and SP70585_RS00720 and SP70585_RS10845 and SP70585_RS01630 and SP70585_RS01430 and SP70585_RS01380 and SP70585_RS02500 and SP70585_RS08815 and SP70585_RS02495 and SP70585_RS07820 and SP70585_RS01625 and SP70585_RS01355 and SP70585_RS06900 and SP70585_RS04025 and SP70585_RS11035 and SP70585_RS03175 and SP70585_RS03230 and SP70585_RS01370 and unknown gene and SP70585_RS03400 and SP70585_RS07500 and SP70585_RS01425 and SP70585_RS01340 and SP70585_RS01305 and SP70585_RS01315 and SP70585_RS05855 and SP70585_RS11560 and SP70585_RS11080 and SP70585_RS01350 and SP70585_RS06905 and SP70585_RS01435 and SP70585_RS02515 and SP70585_RS01365 and SP70585_RS01750 and SP70585_RS02490 and SP70585_RS10260 and SP70585_RS01335 and SP70585_RS01445 and SP70585_RS01310 and SP70585_RS01400 and unknown gene and SP70585_RS07495 and SP70585_RS02380 and SP70585_RS01385 and SP70585_RS08260 and SP70585_RS08425 and SP70585_RS01325 and SP70585_RS01755 and SP70585_RS11225 and SP70585_RS06745 and SP70585_RS06775 and SP70585_RS01330 and SP70585_RS00085 and SP70585_RS01320 and SP70585_RS01360 and SP70585_RS07810 and SP70585_RS01375 and SP70585_RS08285 and SP70585_RS01390 and SP70585_RS01345 and SP70585_RS05865 | -
rtranscription: RNA transcription | -> RNA transcription | cytosol | - | SP70585_RS06340 and SP70585_RS06515 and unknown gene and SP70585_RS07905 and SP70585_RS04045 and SP70585_RS10095 and SP70585_RS10575 and SP70585_RS10090 and SP70585_RS06335 and SP70585_RS01440 and SP70585_RS03005 and unknown gene and SP70585_RS05705 | -
Boundary reactions, cytosol, leaves the system: 5-deoxyribose; 5-Methylthio-D-ribose; Hydroquinone; Sodium; Ubiquinol-8; teichuronic acid (GlcA + GalNac, 45 repeating unit).
Boundary reactions, cytosol, both ways: 4,5-dihydroxy-2,3-pentanedione; Produced biomass; Peptidoglycan polymer (n-1 subunits).
Boundary reactions, extracellular space, both ways: 1-hydroxy S-ibuprofen; 1-hydroxy S-ibuprofen-glucuronide; 1-OH-midazolam-glucuronide; 1-OH-midazolam; meso-2,6-Diaminoheptanedioate; 2-hydroxy-atorvastatin-acid / ortho-hydroxy-atorvastatin acid; 2-hydroxy-atorvastatin-acyl-glucuronide; 2-hydroxy-atorvastatin-lactone / ortho-hydroxy-atorvastatin lactone; 2-hydroxy-atorvastatin-lactone-glucuronide; 2-hydroxy-S-ibuprofen; 2-hydroxy S-ibuprofen-glucuronide; 2-Hydroxycarbamazepine; 2-Hydroxy Carbamazepine Glucuronide; 2-Hydroxymetronidazole; 2-Hydroxymetronidazole Glucuronide; 3-hydroxy S-ibuprofen; 3-hydroxy S-ibuprofen-glucuronide; 3-methoxy-acetaminophen; 3-Hydroxycarbamazepine; 3-Hydroxy Carbamazepine Glucuronide; 3-Hydroxydesloratadine; 3-Hydroxydesloratadine Glucuronide; 3-Hydroxy N-Desethylamiodarone (3-Hydroxy_MDEA) (M8); 3-Hydroxy N-Desethylamiodarone Glucuronide (3-Hydroxy_MDEA_Glc) (M15); 3-Hydroxymorphinan; 3-Hydroxymorphinan O-Glucuronide; 4-Aminobenzoate; 4-Amino-5-hydroxymethyl-2-methylpyrimidine; 4-Dehydroxytempol; 4-Dehydroxytempol 1-O-Glucuronide; 4-OH-midazolam-glucuronide; 4-Hydroxydiclofenac; 4-Hydroxydiclofenac Glucuronide; 4-Hydroxybenzyl Ketoprofen; 4-Hydroxybenzyl Ketoprofen Glucuronide; 4-Hydroxy Levamisole (M1); 4-Hydroxy Levamisole Glucuronide; 4-Hydroxymethamphetamine; 4-Hydroxymethamphetamine Glucuronide; 4-Hydroxypropanolol; 4-Hydroxypropranolol Glucuronide; 4-Hydroxytriazolam; 4-Hydroxy Triazolam Glucuronide; 4-Hydroxyvoriconazole; 4-Hydroxyvoriconazole Glucuronide; 4-OH-midazolam; 5-Hydroxy-Sulfapyridine; 5-Hydroxy-Sulfapyridine-O-Glucuronide; 5-hydroxy-fluvastatin; 5-hydroxy-fluvastatin-glucuronide; 6-beta-OH-gliclazide; 6-beta-OH-gliclazide-glucuronide; 6-hydroxy-fluvastatin; 6-hydroxy-fluvastatin-glucuronide; 7-Aminoclonazepam; 7-beta-OH-gliclazide; 7-beta-OH-gliclazide-glucuronide; 7-hydroxy-Efavirenz; 7-hydroxy-Efavirenz Glucuronide; 8,14-Dihydroxyefavirenz; 8,14-Dihydroxyefavirenz Glucuronide; 8-hydroxy-Efavirenz; 8-hydroxy-Efavirenz Glucuronide; N-Hydroxylated Phenacetin; N-Hydroxylated Phenacetin Glucuronide; R-6-Hydroxywarfarin; R-6-Hydroxywarfarin Glucuronate; R-7-Hydroxywarfarin; R-7-Hydroxy Warfarin Glucuronate; R-8-Hydroxywarfarin; R-8-Hydroxywarfarin Glucuronate; S-4-Hydroxywarfarin; S-4-Hydroxywarfarin Glucuronate; S-6-Hydroxywarfarin; S-6-Hydroxywarfarin Glucuronate; Tyr-194 of apo-glycogenin protein (primer for glycogen synthesis); Acetate; Acetyl 4-Aminobenzoylglycine; Acetyl 4-Aminobenzoylglycine Glucuronide; Acetaldehyde; N-acetyl-D-glucosamine; acetaminophen/ paracetamol; Acetaminophen Glucuronide; Acetaminophen glucuronide; N-acetylneuraminate; Adenine; Adenosylcobalamin; L-alanine; L-alanyl-L-aspartate; L-alanyl-L-glutamine; L-alanyl-L-glutamate; L-alanylglycine; L-alanyl-L-histidine; L-alanyl-L-leucine; L-alanyl-L-threonine; 4-Hydroxyalprazolam; 4-Hydroxyalprazolam Glucuronide; Alpha-Hydroxyalprazolam; Alpha-Hydroxyalprazolam Glucuronide; Desmethylalfentanil (AM14); Desmethylalfentanil Glucuronide (AM14 Glucuronide); AM1c (cyclosporine); AM1c-glucuronide (cyclosporine); N-(4-Hydroxyphenyl)Propanamide (AM5); N-(4-Hydroxyphenyl)Propanamide Glucuronide (AM5 Glucuronide); Desmethylnoralfentanil (AM6); Desmethylnoralfentanil Glucuronide (AM6 Glucuronide); Amiodarone; Carboxylamiodarone (M12); Carboxylamiodarone Glucuronide (M19); Amiodarone Glucuronide (M16); 4-Aminobenzoylglycine; 4-Aminobenzoylglycine Glucuronide; Oxidation Product Of M3 M6; Amantadine M6 Glucuronide; 7-Amino Nitrozepam; L-arabinose; Arbutin; L-arginine; L-asparagine; L-aspartate; atorvastatin-acid; atorvastatin-acyl-glucuronide / G2; atorvastatin-ether-glucuronide -G1; atorvastatin-lactone; atorvastatin-lactone-ether-glucuronide / G3; (Bis-(P-Hydroxyphenyl)-Pyridyl-2-Methane; Bis-(P-Hydroxy-Phenyl)-Pyridyl-2-Methane Glucuronide; BILR 355; BILR M10; BILR M12; BILR M14; BILR M15; BILR M16; BILR M7; Bosentan; Bosentan Glucuronide; Biotin; benzoate; Benzoic Acid Glucuronide; calcium(2+); S-carboxy ibuprofen; S-carboxy ibuprofen glucuronide; Carbamazepine; Carbamazepine Glucuronide; Cadmium; CD6168; CD6168 Glucuronide; cellobiose; L-cysteinylglycine.
Boundary reactions, extracellular space, both ways: Chloramphenicol; Chloramphenicol 3-Glucuronide; Chloride; Celecoxib; Carboxycelecoxib; Carboxycelecoxib Glucuronide; Celecoxib Glucuronide; Clopidogrel Carboxylic Acid; Clopidogrel Acyl-Beta-D-Glucuronide; Carbon dioxide; Co2+; cerivastatin-M1; cerivastatin-M23; Cu2+; cerivastatin-M1-glucuronide; cerivastatin-M23-glucuronide; L-cysteine; Clonazepam; Deaminated Amiodarone (M5); Deaminated Amiodarone Glucuronide (M14); Diclofenac; Diclofenac Acyl Glucuronide; Di-N-Desethylamiodarone (DDEA); Di-N-Desethylamiodarone Glucuronide Conjugate (DDEA_Glc); Desmethylastemizole; Desmethylastemozole Glucuronide; Gemcitabine; 2,2-Difluorodeoxyuridine; Digoxin; Digoxin 16-Glucuronide; Deleobuvir; Deleobuvir Glucuronide; 5-O-Desmethyl Donepezil; 6-O-Desmethyldonepezil; Donepezil Metabolite M11; Donepezil Metabolite M12; Donepezil Metabolite M13; Donepezil Metabolite M14; Donepezil Metabolite M9; Etravarine Dihydroxylated (M4, M5, M6); Etravarine Dihydroxylated Glucuronide; Dihydroxyvoriconazole; Dihydroxyvoriconazole Glucuronide; Dextrorphan; Dextrorphan O-Glucuronide; Efavirenz; Efavirenz Glucuronide; Eltrombopag; Eltrombopag Glucuronide (M2); Eltrombopag M3 (Glucuronide Conjugate); Eltrombopag M4 (Glucuronide Conjugate); Estradiol c; 17beta-estradiol 3-glucosiduronic acid; Estriol c; 16-Glucuronide-estriol; Estrone cytosol; estrone 3-glucosiduronic acid; Ethanol; Ezetimibe; Ezetimibe Glucuronide; formaldehyde; Fe2+; Fe3+; Folate; Formate; D-Fructose; fluvastatin; fluvstatin-glucuronide; des-isopropyl-dihydro-fluvastatin-tetranor; des-isopropyl-dihydro-fluvastatin-tetranor-glucuronide; D-Galactose; galactitol; D-Glucosamine; glycolaldehyde; glucuronide-conjugate of 3-methoxy-acetaminophen; D-glucose; D-glucuronate; L-glutamine; Galantamine; Galantamine Glucuronide; L-glutamate; Glycine; Glycyl-L-asparagine; Glycyl-L-aspartate; glycine betaine; Glycerol; Gly-Cys; Glycyl-L-glutamine; Glycyl-L-glutamate; glycogen, structure 2 (glycogenin-1,6-{7[1,4-Glc], 4[1,4-Glc]}); glycogen, structure 4 (glycogenin-1,6-{2[1,4-Glc], [1,4-Glc]}); glycogen, structure 5 (glycogenin-2[1,4-Glc]); Glycylleucine; Glycyl-L-methionine; Glycylphenylalanine; Glycylproline; Glycyl-L-tyrosine; Gemfibrozil; Gemfibrozil 1-O-Beta-Glucuronide; Gemfibrozil M1 (4-Ring Hydroxylated Metabolite); Gemfibrozil M2 (Benzyl Alcohol Metabolite); Gemfibrozil M3 (Benzoic Acid Metabolite); M3 Glucuronide; M2 Glucuronide; M1 Glucuronide; glucuronide-thiomethyl-acetaminophen conjugate; proton; Water; Hydrogen sulfide; hyaluronan; hyaluronan degradation product 1; hyaluronan biosynthesis, precursor 1; Hg2+; L-histidine; Hesperetin; Hesperetin 3,7-Diglucuronide; Hesperetin 3-O-Glucuronide (Aglycone Of Hesperidin); Hesperetin 3-O-Sulfate; Hesperetin 3-O-Glucuronide 7-Sulfate; Hesperetin 7-O-Glucuronide (Aglycone Of Hesperidin); Hesperetin 7-O-Sulfate; Hesperetin 7-O-Glucuronide 3-Sulfate; ibuprofen-S; ibuprofen acyl glucuronide; L-isoleucine; Indomethacin; Indomethacin Glucuronide; Chicory inulin; Indinavir; Indanyl Glucuronide M1; Isosorbide 5-Mononitrate; Isosorbide 5-Mononitrate 2-Beta-D-Glucuronide; potassium; Kestose (2 fru, 1 glc inulin-type fructo-oligosaccharide); Kestopentaose (4 fru, 1 glc inulin-type fructo-oligosaccharide); Kestotetraose (3 fru, 1 glc inulin-type fructo-oligosaccharide); Ketoprofen (2-(3-Benzoylphenyl)Propionic Acid); Ketoprofen Glucuronide; L-lactate; Lactulose; Lactose; L-leucine; Losartan-E3174/ losartan-M6; Losartan; Losartan-N1-glucuronide; Losartan-M4 (glucuronide derivative); Losartan-N2-glucuronide / Losartan-M7; L-lysine; Maltose; Maltohexaose.
Boundary reactions, extracellular space, both ways: maltotriose; D-Mannose; mannotriose (beta-1,4); Midazolam; Midazolam Glucuronide; Midazolam-Glucuronide; D-Methionine; L-methionine; L-methionyl-L-alanine; L-methionine-R-sulfoxide; L-Methionine Sulfoxide; magnesium; Misonidazole; Misonidazole Glucuronide; Mn2+; D-Mannitol; Menaquinone 7; Morphine; Morphine 3-Glucuronide; Morphine 6-Glucuronide; Metronidazole; Metronidazole Beta-D-Glucuronide; Sodium; Nicotinate; Nicotinamide; Nitrosochloramphenicol; Ammonium; NMN; Nitrate; Nisoldipine (M5); Nisoldipine (M5) Glucuronide; Norverapamil; Norverapamil Glucuronide; Nitrazepam, Benzalin, Neozepam; O2; O-Desmethylepigalantamine; O-Desmethylepigalantamine Glucuronide; O-Desmethylgalantamine; O-Desmethylgalantamine Glucuronide; Etravarine Monohydroxylated (M1, M2, M3); Etravarine Monohydroxylated Glucuronide (M7); P-Hydroxyphenobarbital; Phenobarbital O-Glucuronide; Ornithine; Lead; L-phenylalanine; Protoheme; p-hydroxyphenylpropionic acid; 3-(3-Hydroxyphenyl)Propionate Glucuronide; Phenacetin Glucuronide; hydrogenphosphate; (R)-Pantothenate; L-proline; Probenecid; Probenecid Acyl Beta-D-Glucuronide; Prontosil; Prontosil Glucuronide; Propranolol; Propranolol Glucuronide; Paroxetine Mi; Paroxetine Mii; Paroxetine Mii Glucuronide; Paroxetine Mi Glucuronide; Putrescine; pitavastatin; pitavastatin-glucuronide; pravastatin; pravastatin glucuronide; Pyridoxine; Ubiquinone-8; R406; Lactam N-Glucuronide Of R406; R529; Glucuronide R529; Raffinose; Regorafenib; regorafenib-N-ß-glucuronide; Repaglinide; Repaglinide Acyl-Beta-D-Glucuronide; Riboflavin; SKF 104557 (N-Despropyl Ropinirole); SKF 104557 Carbamyl Glucuronide; SKF 96990; SKF 96990 Glucuronide; Hydroxy Ropinirole; SKF 89124 Glucuronide; rosuvastatin; rosuvastatin-glucuronide; Salicin; Sb-611855 (Intermediate Of M3); Sb_Y (Intermediate Of M4); D-glucitol; SCH 488128; SCH 57871; SCH 57871 Glucuronide; Nw 1689 (N-Dealkylated Safinamide); Nw 1689 Acyl Glucuronide; Sulfathiazole; Sulfathiazole Glucuronide; simvastatin-acyl-glucuronide; 2-Sulfamoylacetylphenol; 2-Sulfamoylacetylphenol Glucuronide; simvastatin dihydroxy acid form; SN-38; SN38 glucuronide; sulfate; Spermidine; Sulfinpyrazone; Sulfinpyrazone Glucuronide; Sulfinpyrazone Sulfone; Sulfinpyrazone Sulfone Glucuronide; Sitagliptin; Sitagliptin M3 (Ether Glucuronide Conjugate Of A Hydroxylated Derivative); Sitagliptin M4 (N-Carbomyl Glucuronide Conjugate); Stachyose; Succinate; Sucrose; N-(2-Methyl-3-Chlorophenyl)-Anthranilic Acid; Troglitazone; Troglitazone Glucuronide; Thiamin; L-threonine; thiomethyl-sulphoxide-conjugate-acetaminophen; Tolfenamic Acid; Tolfenamic Acid 1A; Tolfenamic Acid 1B; Tolfenamic Acid 1X; Tolfenamic Acid 2; Tolfenamic Acid 2A; Tolfenamic Acid 3; Tolfenamic Acid 4; N-(2-Hydroxymethyl-3-Chlorophenyl)-Anthranilic Acid; N-(2-Hydroxymethyl-3-Chloro-4-Hydroxyphenyl)-Anthranilic Acid; N-(2-Formyl-3-Chlorophenyl) Anthranilic Acid; N-(2-Methyl-3- Chloro-4-Hydroxyphenyl)-Anthranilic Acid; Tolfenamic Acid M4A; N-(2-Methyl-3-Chloro-5-Hydroxyphenyl)-Anthranilic Acid; Tolfenamic Acid M5A; Tolfenamic Acid M5B; N-(2-Carboxy-3-Chlorophenyl)-Anthranilic Acid; N-(2-Methyl-3-Chloro-4-Metoxyphenyl)-Anthranilic Acid; Telmisartan; Telmisartan Glucuronide; trimethylamine; thiomethyl-conjugate-acetaminophen; Trimethylamine N-oxide; Tolcapone; Tolcapone N-Acetyl Amino Metabolite; Tolcapone N-Acetyl Amino Glucuronide; Tolcapone Amine Derivative.
Boundary reactions, extracellular space, both ways: Tolcapone Amine Glucuronide; Tolcapone 3-Beta-D-Glucuronide; Tempol 1-O-Glucuronide And 4-O-Glucoside; Tempol 4-O-Glucoside; Tempol 4-O-Glucuronide; Tempol Hydroxylamine; Trehalose; L-tryptophan; thiomethyl-sulphoxide-acetaminophen-glucuronide; L-tyrosine; uracil; L-valine; Xanthine; aldehydo-D-xylose; Zinc.